A KEGG organism pathway
Organism: Candidatus Formimonas warabiya (Prokaryotes > Bacteria > Clostridia > Formimonas)
The steps and any description are KEGG's general ones. This genome's genes are matched to them by orthology.

Reaction sequence 1
1) D-Mannose => D-Mannose 6-phosphate. ATP + D-Mannose <=> ADP + D-Mannose 6-phosphate (R01326, EC 2.7.1.1). Catalysed by hexokinase: DCMF_05985.
2) D-Mannose 6-phosphate <=> D-Mannose 1-phosphate (R01818, EC 5.4.2.8). Catalysed by phosphomannomutase / phosphoglucomutase: DCMF_10800; mannose-1-phosphate guanylyltransferase / phosphomannomutase: DCMF_00410.
3) D-Mannose 1-phosphate => GDP-mannose. GTP + D-Mannose 1-phosphate <=> Diphosphate + GDP-mannose (R00885, EC 2.7.7.13). Catalysed by mannose-1-phosphate guanylyltransferase: DCMF_21530, DCMF_25880; mannose-1-phosphate guanylyltransferase / phosphomannomutase: DCMF_00410.

Further reactions
- D-Fructose 6-phosphate <=> D-Mannose 6-phosphate. D-Mannose 6-phosphate <=> D-Fructose 6-phosphate (R00772, EC 5.3.1.8). Catalysed by glucose/mannose-6-phosphate isomerase: DCMF_15015.
- D-Fructose => D-Fructose 6-phosphate. ATP + D-Fructose <=> ADP + D-Fructose 6-phosphate (R00760, EC 2.7.1.1). Catalysed by hexokinase: DCMF_05985.
- D-Fructose 6-phosphate => D-Fructose 1,6-bisphosphate. ATP + D-Fructose 6-phosphate <=> ADP + D-Fructose 1,6-bisphosphate (R00756, EC 2.7.1.11). Catalysed by 6-phosphofructokinase 1: DCMF_01785; ATP-dependent phosphofructokinase / diphosphate-dependent phosphofructokinase: DCMF_16900.
- D-Fructose 1,6-bisphosphate => D-Fructose 6-phosphate. D-Fructose 1,6-bisphosphate + H2O <=> D-Fructose 6-phosphate + Orthophosphate (R00762, EC 3.1.3.11). Catalysed by fructose 1,6-bisphosphate aldolase/phosphatase: DCMF_23290; fructose-1,6-bisphosphatase II: DCMF_15535.
- D-Fructose 6-phosphate <=> D-Fructose 1,6-bisphosphate. Diphosphate + D-Fructose 6-phosphate <=> Orthophosphate + D-Fructose 1,6-bisphosphate (R00764, EC 2.7.1.90). Catalysed by ATP-dependent phosphofructokinase / diphosphate-dependent phosphofructokinase: DCMF_16900.
- D-Fructose 1,6-bisphosphate <=> D-Glyceraldehyde 3-phosphate. D-Fructose 1,6-bisphosphate <=> Glycerone phosphate + D-Glyceraldehyde 3-phosphate (R01068, EC 4.1.2.13). Catalysed by fructose 1,6-bisphosphate aldolase/phosphatase: DCMF_23290; fructose-bisphosphate aldolase, class II: DCMF_15545.
- D-Glyceraldehyde 3-phosphate <=> Glycerone phosphate (R01015, EC 5.3.1.1). Catalysed by triosephosphate isomerase (TIM): DCMF_14595.
- D-Fructose 1-phosphate <=> Glycerone phosphate + D-Glyceraldehyde (R02568, EC 4.1.2.13). Catalysed by fructose 1,6-bisphosphate aldolase/phosphatase: DCMF_23290; fructose-bisphosphate aldolase, class II: DCMF_15545.
- D-Sorbitol <=> D-Fructose. D-Sorbitol + NAD+ <=> D-Fructose + NADH + H+ (R00875, EC 1.1.1.14). Catalysed by L-iditol 2-dehydrogenase: DCMF_14870, DCMF_14900, DCMF_20270.
- L-Fuculose 1-phosphate => (S)-Lactaldehyde + Glycerone phosphate. L-Fuculose 1-phosphate <=> Glycerone phosphate + (S)-Lactaldehyde (R02262, EC 4.1.2.17). Catalysed by L-fuculose-phosphate aldolase: DCMF_07285, DCMF_22565.

Other genes on the map
- DCMF_15460: ribose 5-phosphate isomerase

The pathway described above: Fructose and mannose metabolism - Candidatus Formimonas warabiya
KEGG pathway fwa00051
Class: Metabolism > Carbohydrate metabolism

Modules complete in this genome
- GDP-Man biosynthesis, Man => GDP-Man (M01015)
- GDP-Man biosynthesis, Fru-6P => GDP-Man (M01000)
